Lipid IV(A) biosynthesis in Pseudorhodobacter turbinis

Class: Glycolipid biosynthesis. Proteins placed by automatic annotation (unreviewed entries).

Sub-pathway: lipid IV(A) from (3R)-3-hydroxytetradecanoyl-[acyl-carrier-protein] and UDP-N-acetyl-alpha-D-glucosamine
Step 2 of 6: UDP-3-O-acyl-N-acetylglucosamine deacetylase (EC 3.5.1.108). Genes: lpxC (EOK75_04485, A0A4P8EEE5)
  a UDP-3-O-[(3R)-3-hydroxyacyl]-N-acetyl-alpha-D-glucosamine + H2O = a UDP-3-O-[(3R)-3-hydroxyacyl]-alpha-D-glucosamine + acetate [RHEA:67816]
Step 6 of 6: tetraacyldisaccharide 4'-kinase (EC 2.7.1.130). Genes: lpxK (EOK75_07735, A0A4P8EFP9)
  a lipid A disaccharide + ATP = a lipid IVA + ADP + H(+) [RHEA:67840]
